Organism: Mus musculus (translated from human by orthology)
Evidence: text mining, prediction, high-throughput screens or automatic expansion of pathway diagrams; not curated as such by hand

Text-mined or predicted regulation:
Transcription factors without a cited paper, each regulates transcription of [this gene product]: Cebpa [PAZAR, ReMap, DoRothEA confidence B]; Ctcf, Ets1, Foxa1, Hnf4a, Spi1, Tfap2c [PAZAR, DoRothEA confidence D]; Egr1 [HOCOMOCO, PAZAR, DoRothEA confidence C]

Target: Itm2b
Identifier: O89051
Protein name: Integral membrane protein 2B